# Protein homeostasis > autophagy > initiation complex

Organism: Zostera marina
Source: MapMan bin assignment (PLAZA 5.0)

Protein homeostasis > autophagy > initiation complex > kinase component ATG1 (1):
Zosma01g41160

Protein homeostasis > autophagy > initiation complex > accessory component ATG13 (1):
Zosma01g28510

Protein homeostasis > autophagy > initiation complex > multifunctional scaffold component ATG11 (1):
Zosma03g05980

Protein homeostasis > autophagy > initiation complex > accessory component ATG101 (1):
- Zosma06g05020

Identifier: 19.3.1
Parent bin: Protein homeostasis > autophagy
Child terms with annotated genes: Protein homeostasis > autophagy > initiation complex > kinase component ATG1 (1); Protein homeostasis > autophagy > initiation complex > accessory component ATG13 (1); Protein homeostasis > autophagy > initiation complex > multifunctional scaffold component ATG11 (1); Protein homeostasis > autophagy > initiation complex > accessory component ATG101 (1)
